Organism: Roseococcus suduntuyensis. Proteins placed by automatic annotation (unreviewed entries).

Member: magnesium chelatase (EC 6.6.1.1). Genes: GGQ83_001549 (A0A840AB39)
  protoporphyrin IX + Mg(2+) + ATP + H2O = Mg-protoporphyrin IX + ADP + phosphate + 3 H(+) [RHEA:13961]
Other members. Genes: GGQ83_002282 (A0A840ABA7), GGQ83_002283 (A0A840AEG9)

Pathway: bacteriochlorophyll biosynthesis (porphyrin-containing compound metabolism) in Roseococcus suduntuyensis.
